A KEGG organism pathway
Organism: Eptesicus fuscus (big brown bat) (Eukaryotes > Animals > Mammals > Chiroptera)
Derived from the reference map by orthology, which does not show that the pathway is active here.

Interactions and regulation (reference wiring, genes placed by orthology):
- Ethanol inhibits GRIN1 group (GRIN1, GRIN2A, GRIN2C, GRIN2D, GRIN3A, GRIN3B, 129149821 [GRIN2B]).
- HDAC1 group (HDAC1, HDAC2, HDAC3, HDAC5, HDAC4, HDAC6, HDAC7, HDAC8, HDAC9, HDAC10, HDAC11, 103293384 [HDAC1_2], 103285834 [HDAC8]) binds the complex of 103285110 [H2A] group (103285110 [H2A], 103286545 [H2A], 103289503 [H2A], 103291108 [H2A], 103293719 [H2A], 103298952 [H2A], 103299794 [H2A], 103304022 [H2A], 103304828 [H2A], 129147936 [H2A], 129147937 [H2A], 129147941 [H2A], 129147942 [H2A], 103291093 [H2A], 129147943 [H2A], 129147944 [H2A], 103291102 [H2A], 103304027 [H2A], 129147954 [H2A], 103303598 [H2A], 129148535 [H2A], 129149626 [H2A], 129147865 [H2A], 129147866 [H2A]) + 103291092 [H2B] group (103291092 [H2B], 103291096 [H2B], 103291097 [H2B], 103291110 [H2B], 103298950 [H2B], 103305335 [H2B], 103298948 [H2B], 114228786 [H2B], 103304023 [H2B], 129147070 [H2B], 129147945 [H2B], 129147946 [H2B], 129147947 [H2B], 129147948 [H2B], 129147949 [H2B], 114233575 [H2B], 129147950 [H2B], 103291109 [H2B], 129147867 [H2B], 129147868 [H2B], 129147878 [H2B]).
- HAT1 binds 103291198 [H3] group (103291198 [H3], 103298279 [H3], 129147938 [H3], 129147939 [H3], 129147940 [H3], 103291094 [H3], 103293443 [H3], 129147863 [H3]).
- Dopamine activates DRD2 and DRD1.
- DRD2 activates GNAI3 group (GNAI3, GNAI1, GNAI2, GNAO1, GNB1, GNB2, GNB3, GNB4, GNB5, GNG2, GNG3, GNG4, GNG5, GNG7, GNG8, GNG10, GNG14, GNG12, GNG13, GNGT2, 103286474 [GNG5], 103299657 [GNG5], 103297851 [GNG5], 103292609 [GNG5], 129150929 [GNG5], 103292756 [GNG11], 114234933 [GNGT1]).
- GNAI3 group activates ADCY5.
- ADCY5 activates 3',5'-Cyclic AMP.
- 3',5'-Cyclic AMP activates PRKACA/PRKACB.
- PRKACA/PRKACB activates CREB1 group (CREB1, ATF2, ATF4, CREB3, CREB3L1, CREB3L2, CREB3L4, CREB3L3, CREB5, ATF6B) by phosphorylation.
- CREB1 group induces expression of CRH, NPY and BDNF.
- BDNF activates NTRK2.
- DRD1 activates GNAS/103285922 [GNAS].
- GNAS/103285922 [GNAS] activates ADCY5.
- Ethanol inhibits SLC29A2/SLC29A1/SLC29A3.
- Adenosine activates ADORA2A/ADORA2B.
- ADORA2A/ADORA2B activates GNAS/103285922 [GNAS].
- SOS2/SOS1 activates HRAS/KRAS/NRAS.
- HRAS/KRAS/NRAS activates ARAF/BRAF/RAF1.
- ARAF/BRAF/RAF1 activates MAP2K1 by phosphorylation.
- MAP2K1 activates MAPK1/MAPK3 by phosphorylation.
- MAPK1/MAPK3 indirectly induces expression of PDYN.
- CALM1 group (CALM1, CALML5, CALM2, CALM3, CALML4, CALML6, 103304916 [CALM], 103298573 [CALM], 103293186 [CALM], 129148572 [CALM]) activates CAMKK1/CAMKK2 and HRAS/KRAS/NRAS.
- MAPK1/MAPK3 indirectly activates CREB1 group.
- CREB1 group induces expression of FOSB.
- CAMKK1/CAMKK2 activates CAMK4.
- CAMK4 activates CREB1 group by phosphorylation.
- PKIA inhibits PRKACA/PRKACB.
- PRKACA/PRKACB activates PPP1R1B and GRIN1 group by phosphorylation.
- PPP1R1B inhibits PPP1CC group (PPP1CC, PPP1CA, PPP1CB, 103297381 [PPP1C]).
- PPP1CC group inhibits GRIN1 group by dephosphorylation.

Genes:
- TH (103303267): tyrosine 3-monooxygenase [K00501; EC 1.14.16.2]
- DDC (103294197): aromatic-L-amino-acid decarboxylase [K01593; EC 4.1.1.28, 4.1.1.105]
- SLC18A2 (103288590): synaptic vesicular amine transporter [K08155]
- SLC18A1 (103299499): chromaffin granule amine transporter isoform X1 [K08155]
- MAOB (103296426): amine oxidase [flavin-containing] B isoform X1 [K00274; EC 1.4.3.4]
- MAOA (103296427): amine oxidase [flavin-containing] A [K00274; EC 1.4.3.4]
- SLC6A3 (103305117): sodium-dependent dopamine transporter [K05036]
- GRIN1 (103295972): glutamate receptor ionotropic, NMDA 1 isoform X1 [K05208]
- GRIN2A (103286119): glutamate receptor ionotropic, NMDA 2A isoform X1 [K05209]
- 129149821: glutamate receptor ionotropic, NMDA 2B [K05210]
- GRIN2C (103298309): glutamate receptor ionotropic, NMDA 2C [K05211]
- GRIN2D (103297786): glutamate receptor ionotropic, NMDA 2D [K05212]
- GRIN3A (103286379): glutamate receptor ionotropic, NMDA 3A [K05213]
- GRIN3B (103294432): glutamate receptor ionotropic, NMDA 3B [K05214]
- HDAC1 (103300141): histone deacetylase 1 isoform X1 [K06067; EC 3.5.1.98]
- HDAC2 (103303280): histone deacetylase 2 [K06067; EC 3.5.1.98]
- 103293384: LOW QUALITY PROTEIN: histone deacetylase 1-like [K06067; EC 3.5.1.98]
- HDAC3 (103285668): histone deacetylase 3 isoform X1 [K11404; EC 3.5.1.98]
- HDAC5 (103293040): histone deacetylase 5 isoform X3 [K11406; EC 3.5.1.98]
- HDAC4 (103283239): histone deacetylase 4 [K11406; EC 3.5.1.98]
- HDAC6 (103301287): histone deacetylase 6 [K11407; EC 3.5.1.98]
- HDAC7 (103285232): histone deacetylase 7 isoform X1 [K11408; EC 3.5.1.98]
- 103285834: histone deacetylase 8 [K11405; EC 3.5.1.98]
- HDAC8 (103300732): histone deacetylase 8 [K11405; EC 3.5.1.98]
- HDAC9 (103292188): histone deacetylase 9 isoform X1 [K11409; EC 3.5.1.98]
- HDAC10 (103298706): polyamine deacetylase HDAC10 isoform X3 [K18671; EC 3.5.1.98]
- HDAC11 (103301567): histone deacetylase 11 isoform X3 [K11418; EC 3.5.1.98]
- 103285110: histone H2A.J [K11251]
- 103286545: core histone macro-H2A.1 isoform X1 [K11251]
- 103289503: core histone macro-H2A.2 [K11251]
- 103291108: histone H2A type 1 [K11251]
- 103293719: histone H2AX [K11251]
- 103298952: histone H2A type 2-C [K11251]
- 103299794: histone H2A.Z [K11251]
- 103304022: histone H2A type 1-H-like [K11251]
- 103304828: histone H2A-Bbd type 2/3-like [K11251]
- 129147936: histone H2A type 1-H-like [K11251]
- 129147937: histone H2A type 1-like [K11251]
- 129147941: histone H2A type 1 [K11251]
- 129147942: histone H2A type 1 [K11251]
- 103291093: histone H2A type 1-D [K11251]
- 129147943: histone H2A type 1 [K11251]
- 129147944: histone H2A type 1 [K11251]
- 103291102: histone H2A type 1 [K11251]
- 103304027: histone H2A type 1-like [K11251]
- 129147954: histone H2A type 1 [K11251]
- 103303598: histone H2A.V isoform X1 [K11251]
- 129148535: histone H2A-Bbd type 2/3 [K11251]
- 129149626: histone H2A-Bbd type 2/3-like [K11251]
- 129147865: histone H2A type 2-A [K11251]
- 129147866: histone H2A type 2-A [K11251]
- 103291092: histone H2B type 1-C/E/F/G/I [K11252]
- 103291096: histone H2B type 1-C/E/F/G/I [K11252]
- 103291097: histone H2B type 1-C/E/F/G/I-like [K11252]
- 103291110: histone H2B type 1-A [K11252]
- 103298950: histone H2B type 2-E [K11252]
- 103305335: histone H2B subacrosomal variant-like [K11252]
- 103298948: histone H2B type 2-F isoform X1 [K11252]
- 114228786: histone H2B type 2-K1 [K11252]
- 103304023: histone H2B type 1-C/E/F/G/I [K11252]
- 129147070: histone H2B type 1-C/E/F/G/I [K11252]
- 129147945: histone H2B type 1-C/E/F/G/I [K11252]
- 129147946: histone H2B type 1-C/E/F/G/I [K11252]
- 129147947: histone H2B type 1-C/E/F/G/I [K11252]
- 129147948: histone H2B type 1-C/E/F/G/I [K11252]
- 129147949: histone H2B type 1-C/E/F/G/I-like [K11252]
- 114233575: histone H2B type 1-M-like [K11252]
- 129147950: histone H2B type 1-B-like [K11252]
- 103291109: histone H2B type 1-A-like [K11252]
- 129147867: histone H2B type 2-E [K11252]
- 129147868: histone H2B type 2-E [K11252]
- 129147878: histone H2B type 1-C/E/F/G/I [K11252]
- 103291198: histone H3.3A-like [K11253]
- 103298279: histone H3.3A [K11253]
- 129147938: histone H3.1 [K11253]
- 129147939: histone H3.1 [K11253]
- 129147940: histone H3.1 [K11253]
- 103291094: uncharacterized protein LOC103291094 [K11253]
- 103293443: histone H3.3A [K11253]
- 129147863: histone H3 isoform X1 [K11253]
- HAT1 (103283317): histone acetyltransferase type B catalytic subunit isoform X1 [K11303; EC 2.3.1.48]
- DRD1 (103291538): D(1A) dopamine receptor [K04144]
- GNAS (103285782): guanine nucleotide-binding protein G(s) subunit alpha isoform X4 [K04632]
- 103285922: neuroendocrine secretory protein 55-like [K04632]
- DRD2 (103293788): D(2) dopamine receptor isoform X2 [K04145]
- GNAI3 (103291154): guanine nucleotide-binding protein G(i) subunit alpha-3 [K04630]
- GNAI1 (103293295): guanine nucleotide-binding protein G(i) subunit alpha-1 isoform X1 [K04630]
- GNAI2 (103298642): guanine nucleotide-binding protein G(i) subunit alpha-2 [K04630]
- GNAO1 (103295848): guanine nucleotide-binding protein G(o) subunit alpha isoform X3 [K04534]
- GNB1 (103295279): guanine nucleotide-binding protein G(I)/G(S)/G(T) subunit beta-1 isoform X3 [K04536]
- GNB2 (103285992): guanine nucleotide-binding protein G(I)/G(S)/G(T) subunit beta-2 [K04537]
- GNB3 (103289027): guanine nucleotide-binding protein G(I)/G(S)/G(T) subunit beta-3 isoform X1 [K07825]
- GNB4 (103286752): guanine nucleotide-binding protein subunit beta-4 isoform X1 [K04538]
- GNB5 (103287561): guanine nucleotide-binding protein subunit beta-5 [K04539]
- GNG2 (103283745): guanine nucleotide-binding protein G(I)/G(S)/G(O) subunit gamma-2 [K07826]
- GNG3 (103303734): guanine nucleotide-binding protein G(I)/G(S)/G(O) subunit gamma-3 isoform X1 [K04540]
- GNG4 (103293513): guanine nucleotide-binding protein G(I)/G(S)/G(O) subunit gamma-4 [K04541]
- GNG5 (103284162): guanine nucleotide-binding protein G(I)/G(S)/G(O) subunit gamma-5 [K04542]
- 103286474: guanine nucleotide-binding protein G(I)/G(S)/G(O) subunit gamma-5-like [K04542]
- 103299657: guanine nucleotide-binding protein G(I)/G(S)/G(O) subunit gamma-5-like [K04542]
- 103297851: guanine nucleotide-binding protein G(I)/G(S)/G(O) subunit gamma-5-like [K04542]
- 103292609: guanine nucleotide-binding protein G(I)/G(S)/G(O) subunit gamma-5-like [K04542]
- 129150929: guanine nucleotide-binding protein G(I)/G(S)/G(O) subunit gamma-5-like [K04542]
- GNG7 (103294263): guanine nucleotide-binding protein G(I)/G(S)/G(O) subunit gamma-7 [K04543]
- GNG8 (114227350): guanine nucleotide-binding protein G(I)/G(S)/G(O) subunit gamma-8 [K04544]
- GNG10 (103286557): guanine nucleotide-binding protein G(I)/G(S)/G(O) subunit gamma-10 [K04545]
- 103292756: guanine nucleotide-binding protein G(I)/G(S)/G(O) subunit gamma-11 [K04546]
- GNG14 (103301022): putative guanine nucleotide-binding protein G(I)/G(S)/G(O) subunit gamma-14 [K04347]
- GNG12 (103284108): guanine nucleotide-binding protein G(I)/G(S)/G(O) subunit gamma-12 [K04347]
- GNG13 (103300750): guanine nucleotide-binding protein G(I)/G(S)/G(O) subunit gamma-13 [K04547]
- 114234933: guanine nucleotide-binding protein G(T) subunit gamma-T1-like [K04548]
- GNGT2 (103297082): guanine nucleotide-binding protein G(I)/G(S)/G(O) subunit gamma-T2 [K04549]
- SLC29A2 (103290955): equilibrative nucleoside transporter 2 isoform X2 [K15014]
- SLC29A1 (103296622): equilibrative nucleoside transporter 1 [K15014]
- SLC29A3 (103289589): equilibrative nucleoside transporter 3 [K15014]
- ADORA2A (103300381): adenosine receptor A2a [K04266]
- ADORA2B (103299369): adenosine receptor A2b [K04267]
- ADCY5 (103298761): adenylate cyclase type 5 [K08045; EC 4.6.1.1]
- PRKACA (103300989): cAMP-dependent protein kinase catalytic subunit alpha isoform X2 [K04345; EC 2.7.11.11]
- PRKACB (103284158): cAMP-dependent protein kinase catalytic subunit beta [K04345; EC 2.7.11.11]
- CREB1 (103289363): cyclic AMP-responsive element-binding protein 1 isoform X1 [K05870]
- ATF2 (103283488): cyclic AMP-dependent transcription factor ATF-2 [K04450]
- ATF4 (103288848): cyclic AMP-dependent transcription factor ATF-4 [K04374]
- CREB3 (103286442): cyclic AMP-responsive element-binding protein 3 isoform X1 [K09048]
- CREB3L1 (103290849): cyclic AMP-responsive element-binding protein 3-like protein 1 [K09048]
- CREB3L2 (103294106): cyclic AMP-responsive element-binding protein 3-like protein 2 [K09048]
- CREB3L4 (103298930): cyclic AMP-responsive element-binding protein 3-like protein 4 [K09048]
- CREB3L3 (103294228): cyclic AMP-responsive element-binding protein 3-like protein 3 [K09048]
- CREB5 (103291632): cyclic AMP-responsive element-binding protein 5 [K09047]
- ATF6B (103300452): cyclic AMP-dependent transcription factor ATF-6 beta [K09049]
- CRH (103293970): corticoliberin isoform X2 [K05256]
- NPY (103291908): pro-neuropeptide Y [K05232]
- BDNF (103292699): brain-derived neurotrophic factor isoform X1 [K04355]
- NTRK2 (103286498): BDNF/NT-3 growth factors receptor [K04360; EC 2.7.10.1]
- SHC1 (103298913): SHC-transforming protein 1 isoform X1 [K06279]
- SHC2 (103294446): SHC-transforming protein 2 isoform X1 [K17447]
- SHC3 (103297925): SHC-transforming protein 3 [K17448]
- SHC4 (103287410): SHC-transforming protein 4 [K17449]
- GRB2 (103298291): growth factor receptor-bound protein 2 isoform X1 [K04364]
- SOS2 (103283761): son of sevenless homolog 2 isoform X1 [K03099]
- SOS1 (103305666): son of sevenless homolog 1 [K03099]
- HRAS (103302548): GTPase HRas isoform X1 [K02833]
- KRAS (103285154): GTPase KRas isoform X1 [K07827]
- NRAS (103291212): GTPase NRas [K07828]
- ARAF (103296401): serine/threonine-protein kinase A-Raf [K08845; EC 2.7.11.1]
- BRAF (103294085): serine/threonine-protein kinase B-raf isoform X2 [K04365; EC 2.7.11.1]
- RAF1 (103295757): RAF proto-oncogene serine/threonine-protein kinase isoform X1 [K04366; EC 2.7.11.1]
- MAP2K1 (103283794): dual specificity mitogen-activated protein kinase kinase 1 isoform X2 [K04368; EC 2.7.12.2]
- MAPK1 (103287001): mitogen-activated protein kinase 1 isoform X1 [K04371; EC 2.7.11.24]
- MAPK3 (103296283): mitogen-activated protein kinase 3 [K04371; EC 2.7.11.24]
- PDYN (103285610): proenkephalin-B isoform X2 [K15840]
- CALM1 (103292236): calmodulin-1 isoform X2 [K02183]
- CALML5 (103298572): calmodulin-like protein 5 [K02183]
- 103304916: calmodulin-1-like [K02183]
- CALM2 (103305414): calmodulin-2 [K02183]
- CALM3 (103297693): calmodulin-3 isoform X1 [K02183]
- 103298573: calmodulin-like protein 3 [K02183]
- 103293186: calmodulin-1-like [K02183]
- 129148572: calmodulin-1-like [K02183]
- CALML4 (103283955): LOW QUALITY PROTEIN: calmodulin-like protein 4 [K02183]
- CALML6 (129150189): calmodulin-like protein 6 [K02183]
- CAMKK1 (103299891): calcium/calmodulin-dependent protein kinase kinase 1 [K00908; EC 2.7.11.17]
- CAMKK2 (103287031): calcium/calmodulin-dependent protein kinase kinase 2 [K07359; EC 2.7.11.17]
- CAMK4 (103288726): calcium/calmodulin-dependent protein kinase type IV [K05869; EC 2.7.11.17]
- FOSB (103301383): protein FosB isoform X1 [K09029]
- PPP1R1B (103297138): protein phosphatase 1 regulatory subunit 1B [K15494]
- PPP1CC (103287049): serine/threonine-protein phosphatase PP1-gamma catalytic subunit isoform X2 [K06269; EC 3.1.3.16]
- PPP1CA (103290927): serine/threonine-protein phosphatase PP1-alpha catalytic subunit [K06269; EC 3.1.3.16]
- 103297381: serine/threonine-protein phosphatase PP1-gamma catalytic subunit B-like isoform X2 [K06269; EC 3.1.3.16]
- PPP1CB (103305499): serine/threonine-protein phosphatase PP1-beta catalytic subunit [K06269; EC 3.1.3.16]
- PKIA (103283859): cAMP-dependent protein kinase inhibitor alpha [K15985]

Compounds on the reference map, across all species:
L-Glutamate; Hydrogen peroxide; Calcium cation; L-Tyrosine; Adenosine; 3,4-Dihydroxy-L-phenylalanine; Ethanol; 3',5'-Cyclic AMP; 3,4-Dihydroxyphenylacetate; Dopamine

Name of this pathway: Alcoholism - Eptesicus fuscus (big brown bat)
KEGG pathway efus05034
Class: Human Diseases > Substance dependence

Alcoholism, also called dependence on alcohol (ethanol), is a chronic relapsing disorder that is progressive and has serious detrimental health outcomes. As one of the primary mediators of the rewarding effects of alcohol, dopaminergic ventral tegmental area (VTA) projections to the nucleus accumbens (NAc) have been identified. Acute exposure to alcohol stimulates dopamine release into the NAc, which activates D1 receptors, stimulating PKA signaling and subsequent CREB-mediated gene expression, whereas chronic alcohol exposure leads to an adaptive downregulation of this pathway, in particular of CREB function. The decreased CREB function in the NAc may promote the intake of drugs of abuse to achieve an increase in reward and thus may be involved in the regulation of positive affective states of addiction. PKA signaling also affects NMDA receptor activity and may play an important role in neuroadaptation in response to chronic alcohol exposure.

Related pathways:
- MAPK signaling pathway; Dopaminergic synapse
